Pathway: Riboflavin metabolism - Microbacterium hominis
KEGG pathway mhos00740
Organism: Microbacterium hominis (Prokaryotes > Bacteria > Actinomycetota > Microbacterium)
Genes are placed on KEGG's reference pathway by orthology. The organism may not use every step.
Only part of this genome's gene assignments is listed here.
Class: Metabolism > Metabolism of cofactors and vitamins

Riboflavin biosynthesis, plants and bacteria, GTP => riboflavin/FMN/FAD (module M00125, complete in this genome):
Step 1: GTP => 2,5-Diamino-6-(5-phospho-D-ribosylamino)pyrimidin-4(3H)-one. GTP + 4 H2O <=> Formate + 2,5-Diamino-6-(5-phospho-D-ribosylamino)pyrimidin-4(3H)-one + 2 Orthophosphate (R00425, EC 3.5.4.25). Catalysed by GTP cyclohydrolase II: CXR34_02740.
Step 2: 2,5-Diamino-6-(5-phospho-D-ribosylamino)pyrimidin-4(3H)-one => 5-Amino-6-(5'-phosphoribosylamino)uracil. 2,5-Diamino-6-(5-phospho-D-ribosylamino)pyrimidin-4(3H)-one + H2O <=> 5-Amino-6-(5'-phosphoribosylamino)uracil + Ammonia (R03459, EC 3.5.4.26). Catalysed by diaminohydroxyphosphoribosylaminopyrimidine deaminase / 5-amino-6-(5-phosphoribosylamino)uracil reductase: ribD (CXR34_14100).
Step 3: 5-Amino-6-(5'-phosphoribosylamino)uracil => 5-Amino-6-(5'-phospho-D-ribitylamino)uracil. 5-Amino-6-(5'-phospho-D-ribitylamino)uracil + NADP+ <=> 5-Amino-6-(5'-phosphoribosylamino)uracil + NADPH + H+ (R03458, EC 1.1.1.193). Catalysed by diaminohydroxyphosphoribosylaminopyrimidine deaminase / 5-amino-6-(5-phosphoribosylamino)uracil reductase: ribD.
Step 4: 5-Amino-6-(5'-phospho-D-ribitylamino)uracil => 5-Amino-6-(1-D-ribitylamino)uracil. Reaction R07280.
Step 5: New starting compound: D-Ribulose 5-phosphate => L-3,4-Dihydroxybutan-2-one 4-phosphate. Reaction R07281.
Step 6: 5-Amino-6-(1-D-ribitylamino)uracil + L-3,4-Dihydroxybutan-2-one 4-phosphate => 6,7-Dimethyl-8-(D-ribityl)lumazine. Reaction R04457.
Step 7: 6,7-Dimethyl-8-(D-ribityl)lumazine => Riboflavin. Reaction R00066.
Step 8: Riboflavin => FMN. ATP + Riboflavin <=> ADP + FMN (R00549, EC 2.7.1.26). Catalysed by riboflavin kinase / FMN adenylyltransferase: CXR34_12800.
Step 9: FMN => FAD. ATP + FMN <=> Diphosphate + FAD (R00161, EC 2.7.7.2). Catalysed by riboflavin kinase / FMN adenylyltransferase: CXR34_12800.

Further reactions:
- Prenol => Dimethylallyl phosphate. Prenol + ATP <=> Dimethylallyl phosphate + ADP (R12897, EC 2.7.1.-). Catalysed by hydroxyethylthiazole kinase: CXR34_05180.

Modules complete in this genome:
- Riboflavin biosynthesis, plants and bacteria, GTP => riboflavin/FMN/FAD (M00125)
